Organism: Rhodopseudomonas faecalis. Proteins placed by automatic annotation (unreviewed entries).

Sub-pathway: L-glutamate 5-semialdehyde from L-glutamate
Step 1 of 2: glutamate 5-kinase (EC 2.7.2.11). Genes: proB (BJ122_12235, A0A318TC63)
  L-glutamate + ATP = L-glutamyl 5-phosphate + ADP [RHEA:14877]
Step 2 of 2: glutamate-5-semialdehyde dehydrogenase (EC 1.2.1.41). Genes: proA (BJ122_12430, A0A318TBV9)
  L-glutamate 5-semialdehyde + phosphate + NADP(+) = L-glutamyl 5-phosphate + NADPH + H(+) [RHEA:19541]

Sub-pathway: L-proline from L-glutamate 5-semialdehyde
Step 1 of 1: pyrroline-5-carboxylate reductase (EC 1.5.1.2). Genes: proC (BJ122_12069, A0A318TAA9)
  L-proline + NADP(+) = (S)-1-pyrroline-5-carboxylate + NADPH + 2 H(+) [RHEA:14109]
  L-proline + NAD(+) = (S)-1-pyrroline-5-carboxylate + NADH + 2 H(+) [RHEA:14105]

Pathway: L-proline biosynthesis (amino-acid biosynthesis) in Rhodopseudomonas faecalis.
